# RNA biosynthesis > transcriptional regulation > B3  transcription factor superfamily

Organism: Lotus japonicus
Source: MapMan bin assignment (MapMan store resource 543)

RNA biosynthesis > transcriptional regulation > B3  transcription factor superfamily > transcription factor (ARF) (27):
lotjagi1g1v0047400 lotjagi1g1v0101700 lotjagi1g1v0249300 lotjagi1g1v0333700 lotjagi1g1v0427400 lotjagi1g1v0691000 lotjagi1g1v0744700 lotjagi1g1v0793800 lotjagi2g1v0234700 lotjagi2g1v0358900 lotjagi2g1v0362400 lotjagi3g1v0159500 lotjagi3g1v0163700 lotjagi3g1v0227600 lotjagi3g1v0397000 lotjagi4g1v0062700 lotjagi4g1v0321800 lotjagi4g1v0362200 lotjagi4g1v0421400 lotjagi5g1v0007700 lotjagi5g1v0078700 lotjagi5g1v0274100 lotjagi6g1v0048400 lotjagi6g1v0222100 lotjagi6g1v0313300
lotjagi6g1v0327400 lotjagi6g1v0366300

RNA biosynthesis > transcriptional regulation > B3  transcription factor superfamily > transcription factor (REM) (14):
lotjagi4g1v0325300, lotjagi1g1v0689300_lc, lotjagi3g1v0234300_lc, lotjagi4g1v0105900, lotjagi4g1v0325500, lotjagi5g1v0022700, lotjagi6g1v0242700, lotjagi4g1v0325100, lotjagi1g1v0104100, lotjagi1g1v0354000, lotjagi3g1v0502000, lotjagi2g1v0009700, lotjagi5g1v0022600, lotjagi5g1v0334500_lc

RNA biosynthesis > transcriptional regulation > B3  transcription factor superfamily > transcription factor (RAV/NGATHA) (5):
lotjagi1g1v0734300, lotjagi1g1v0798100, lotjagi5g1v0102100, lotjagi3g1v0405300, lotjagi2g1v0281100

RNA biosynthesis > transcriptional regulation > B3  transcription factor superfamily > transcription factor (LAV-VAL) (4):
- lotjagi1g1v0106300
- lotjagi3g1v0151400
- lotjagi6g1v0043600
- lotjagi6g1v0338300

RNA biosynthesis > transcriptional regulation > B3  transcription factor superfamily > transcription factor (LAV-ABI3) (2):
- lotjagi1g1v0583100
- lotjagi1g1v0631400

Identifier: 15.5.5
Parent bin: RNA biosynthesis > transcriptional regulation
Child terms with annotated genes: RNA biosynthesis > transcriptional regulation > B3  transcription factor superfamily > transcription factor (ARF) (27); RNA biosynthesis > transcriptional regulation > B3  transcription factor superfamily > transcription factor (REM) (14); RNA biosynthesis > transcriptional regulation > B3  transcription factor superfamily > transcription factor (RAV/NGATHA) (5); RNA biosynthesis > transcriptional regulation > B3  transcription factor superfamily > transcription factor (LAV-VAL) (4); RNA biosynthesis > transcriptional regulation > B3  transcription factor superfamily > transcription factor (LAV-ABI3) (2)
